XMP biosynthesis via de novo pathway in Pedobacter kyonggii

Class: Purine metabolism. Proteins placed by automatic annotation (unreviewed entries).

Sub-pathway: XMP from IMP
Step 1 of 1: IMP dehydrogenase (EC 1.1.1.205). Genes: guaB (EYS08_23120, A0A4Q9H742)
  IMP + NAD(+) + H2O = XMP + NADH + H(+) [RHEA:11708]
